TRNA-queuosine biosynthesis in Bifidobacterium tibiigranuli

Class: tRNA modification. Proteins placed by automatic annotation (unreviewed entries).

Member: tRNA-guanosine(34) preQ1 transglycosylase (EC 2.4.2.29). Genes: tgt (DDE84_02235, A0A5N6S0P4)
  7-aminomethyl-7-carbaguanine + guanosine(34) in tRNA = 7-aminomethyl-7-carbaguanosine(34) in tRNA + guanine [RHEA:24104]
